Miscellaneous substrates

Organism: Xenopus tropicalis
Source: Reactome R-XTR-211958; GO: cytochrome metabolic process (GO:1903604)

Inferred computationally, by protein orthology, from the curated human pathway; names of forms and residue numbers follow that pathway's proteins.

PMID: 15102545, 16126164, 17786643

Parent pathway: Cytochrome P450 - arranged by substrate type

Steps (the source gives no order):

(1) CYP2W1 oxidises INDOL
H+ + INDOL + O2 + NADPH → NADP+ + Oxindole + H2O
Takes place in: endoplasmic reticulum lumen
Enzyme or catalyst: Cytochrome P450 (CYP2W1 based) [endoplasmic reticulum membrane], monooxygenase activity
Where:
  INDOL = 1H-indole
  Oxindole = indolin-2-one
  Cytochrome P450 (CYP2W1 based) = any of CYP2W1, CYP2D6 (LOC100495359)
PMID: 16677611, 17150034, 16551781

(2) CYP2U1 19-hydroxylates ARA
H+ + AA + O2 + NADPH → NADP+ + 19HETE + H2O
Takes place in: endoplasmic reticulum lumen
Enzyme or catalyst: CYP2U1 [endoplasmic reticulum membrane], monooxygenase activity
Where:
  AA = arachidonate
PMID: 14660610

(3) CYP4F11 16-hydroxylates 3OH-PALM
3OH-PALM + H+ + O2 + NADPH → NADP+ + 3,16DOH-PALM + H2O
Takes place in: endoplasmic reticulum lumen
Enzyme or catalyst: Cytochrome P450 (CYP4F11 based) [endoplasmic reticulum membrane], monooxygenase activity
Where:
  3OH-PALM = 3-hydroxypalmitic acid
  3,16DOH-PALM = 3,16-dihydroxyhexadecanoate
  Cytochrome P450 (CYP4F11 based) = any of CYP4F11 (cyp4f2), CYP4F2, CYP4F22 (cyp4f2), CYP4A11 (cyp4b1), Homologues of CYP4B1, Homologues of CYP4A22
  Homologues of CYP4B1 = any of CYP4B1, CYP4B1 (cyp4b1.2)
  Homologues of CYP4A22 = any of CYP4A11 (cyp4b1), CYP4A22 (cyp4b1.2)
PMID: 18065749

(4) CYP2S1 4-hydroxylates atRA
H+ + atRA + O2 + NADPH → NADP+ + 4OH-atRA + H2O
Takes place in: endoplasmic reticulum lumen
Enzyme or catalyst: Homologues of CYP2S1 [endoplasmic reticulum membrane], retinoic acid 4-hydroxylase activity
Where:
  atRA = all-trans-retinoic acid
  4OH-atRA = all-trans-4-hydroxyretinoic acid
  Homologues of CYP2S1 = any of CYP2S1 (cyp2a6.7), CYP2S1 (cyp2a6.3), CYP2S1 (cyp2a6.2), CYP2S1 (cyp2a6.6), CYP2S1 (cyp2g1), CYP2S1 (cyp2a6.8)
PMID: 11181079, 12711469

(5) CYP3A43 6b-hydroxylates TEST
H+ + TES + O2 + NADPH → NADP+ + H2O + 6BHT
Takes place in: endoplasmic reticulum lumen
Enzyme or catalyst: Homologues of CYP3A7 [endoplasmic reticulum membrane], monooxygenase activity
Where:
  TES = testosterone
  6BHT = 6beta-hydroxytestosterone
  Homologues of CYP3A7 = any of CYP3A7 (cyp3a4), CYP3A7 (cyp3a5), CYP3A7 (cyp3a4.2)
PMID: 15548719, 11160876

Members (15): LOC100495359, cyp2a6.2, cyp2a6.3, cyp2a6.6, cyp2a6.7, cyp2a6.8, cyp2g1, cyp2u1, cyp2w1, cyp3a4, cyp3a4.2, cyp3a5, cyp4b1, cyp4b1.2, cyp4f2